RNA processing > mRNA silencing > miRNA pathway > miRNA degradation > regulatory protein (HWS)
Cucumis sativus, MapMan bin assignment (MapMan store resource 536)

Identifier: 16.5.2.3.3
Parent bin: RNA processing > mRNA silencing > miRNA pathway > miRNA degradation

Genes assigned to this bin (1):
- csav3_3g008300
